AMP biosynthesis via de novo pathway in Duganella alba

Class: Purine metabolism. Proteins placed by automatic annotation (unreviewed entries).

Sub-pathway: AMP from IMP
Step 1 of 2: adenylosuccinate synthase (EC 6.3.4.4). Genes: purA (GJ697_06675, A0A6L5QE04)
  IMP + L-aspartate + GTP = N(6)-(1,2-dicarboxyethyl)-AMP + GDP + phosphate + 2 H(+) [RHEA:15753]
Step 2 of 2: adenylosuccinate lyase (EC 4.3.2.2). Genes: purB (GJ697_21360, A0A6L5QL30)
  (2S)-2-[5-amino-1-(5-phospho-beta-D-ribosyl)imidazole-4-carboxamido]succinate = 5-amino-1-(5-phospho-beta-D-ribosyl)imidazole-4-carboxamide + fumarate [RHEA:23920]
  N(6)-(1,2-dicarboxyethyl)-AMP = fumarate + AMP [RHEA:16853]
